Glycogen biosynthesis in Meinhardsimonia xiamenensis

Class: Glycan biosynthesis. Proteins placed by automatic annotation (unreviewed entries).

Member: glucose-1-phosphate adenylyltransferase (EC 2.7.7.27). Genes: glgC (SAMN05216257_1058, A0A1G9F2P1)
  alpha-D-glucose 1-phosphate + ATP + H(+) = ADP-alpha-D-glucose + diphosphate [RHEA:12120]
Member: starch synthase (EC 2.4.1.21). Genes: glgA (SAMN05216257_1059, A0A1G9F2Q4)
  [(1->4)-alpha-D-glucosyl](n) + ADP-alpha-D-glucose = [(1->4)-alpha-D-glucosyl](n+1) + ADP + H(+) [RHEA:18189]
Other members. Genes: glgB (SAMN05216257_1057, A0A1G9F2F6)
